# Nitrogen metabolism - Micromonospora maris
KEGG pathway vma00910
Organism: Micromonospora maris (Prokaryotes > Bacteria > Actinomycetota > Micromonospora)
Genes are placed on KEGG's reference pathway by orthology. The organism may not use every step.
Class: Metabolism > Energy metabolism

[Assimilatory nitrate reduction, nitrate => ammonia (module M00531, partly present)]
1) Nitrate <=> Nitrite. Nitrite + Acceptor + H2O <=> Nitrate + Reduced acceptor (R00798, EC 1.7.99.-). Catalysed by assimilatory nitrate reductase electron transfer subunit: VAB18032_00860; assimilatory nitrate reductase catalytic subunit: VAB18032_00855.
2) Nitrite => Ammonia. Ammonia + 3 NAD+ + 2 H2O <=> Nitrite + 3 NADH + 3 H+ (R00787, EC 1.7.1.15). Catalysed by nitrite reductase (NADH) large subunit: VAB18032_00865; nitrite reductase (NADH) small subunit: VAB18032_00870.

[Further reactions]
  Ammonia => L-Glutamine. ATP + L-Glutamate + Ammonia <=> ADP + Orthophosphate + L-Glutamine (R00253, EC 6.3.1.2). Catalysed by glutamine synthetase: VAB18032_27461, VAB18032_27521, VAB18032_11875.
  L-Glutamate <=> Ammonia. L-Glutamate + NAD+ + H2O <=> 2-Oxoglutarate + Ammonia + NADH + H+ (R00243, EC 1.4.1.2, 1.4.1.3). Catalysed by glutamate dehydrogenase (NAD(P)+): VAB18032_22235; glutamate dehydrogenase: VAB18032_29386.
  L-Glutamate <=> Ammonia. L-Glutamate + NADP+ + H2O <=> 2-Oxoglutarate + Ammonia + NADPH + H+ (R00248, EC 1.4.1.13, 1.4.1.3, 1.4.1.4). Catalysed by glutamate dehydrogenase (NAD(P)+): VAB18032_22235; glutamate dehydrogenase (NADP+): VAB18032_17010; glutamate synthase (NADPH) large chain: VAB18032_26556; glutamate synthase (NADPH) small chain: VAB18032_26551.
  L-Glutamine => L-Glutamate. 2 L-Glutamate + NADP+ <=> L-Glutamine + 2-Oxoglutarate + NADPH + H+ (R00114, EC 1.4.1.13). Catalysed by glutamate synthase (NADPH) large chain: VAB18032_26556; glutamate synthase (NADPH) small chain: VAB18032_26551.
  CO2 => HCO3-. HCO3- + H+ <=> CO2 + H2O (R10092, EC 4.2.1.1). Catalysed by carbonic anhydrase: VAB18032_06740, VAB18032_07855.

[Other genes on the map]
  VAB18032_00840: nitrite transporter [K02575]
